Carbohydrate-active enzymes of one genome, by CAZy family (locus or protein name [GenBank protein]).
Glycoside Hydrolases (GH) in 35 proteins; GlycosylTransferases (GT) in 183 proteins; Polysaccharide Lyases (PL) in 2 proteins; Carbohydrate Esterases (CE) in 8 proteins; Carbohydrate-Binding Modules (CBM) in 14 proteins

GH1 (1): BJP36_26440 [AOY82924.1]
GH3 (1): BJP36_29870 [AOY84961.1]
GH5+CBM2 (1): BJP36_37175 [WAN69728.1]
GH8 (1): BJP36_14250 [AOY84676.1]
GH9 (2): BJP36_06255 [AOY79580.1]; BJP36_33165 [AOY84056.1]
GH10 (2): BJP36_07935 [AOY79871.1]; BJP36_11180 [AOY80391.1]
GH13 (1): BJP36_23180 [AOY82378.1]
GH18 (1): BJP36_03450 [AOY79107.1]
GH18+CBM73 (1): BJP36_43025 [WAN69133.1]
GH19 (1): BJP36_33290 [AOY84079.1]
GH23 (2): BJP36_07395 [AOY79774.1]; BJP36_23650 [AOY82456.1]
GH24 (1): BJP36_19070 [AOY81698.1]
GH38 (1): BJP36_18840 [AOY81662.1]
GH50 (1): BJP36_32815 [AOY84000.1]
GH57 (2): BJP36_03590 [AOY79132.1]; BJP36_28350 [AOY83253.1]
GH65 (1): BJP36_23770 [AOY82480.1]
GH74 (1): BJP36_00205 [AOY78538.1]
GH77 (1): BJP36_25810 [AOY84891.1]
GH100 (1): BJP36_18525 [AOY84750.1]
GH102 (1): BJP36_22700 [AOY82295.1]
GH104 (1): BJP36_22340 [AOY84826.1]
GH116 (1): BJP36_31125 [AOY83708.1]
GH133 (1): BJP36_18530 [AOY81615.1]
GH176 (1): BJP36_23760 [AOY82478.1]
GHnc (6): BJP36_22605 [AOY82278.1]; BJP36_01075 [AOY84449.1]; BJP36_18465 [AOY81605.1]; BJP36_18535 [AOY81616.1]; BJP36_27475 [AOY83104.1]; BJP36_23805 [AOY82486.1]
GT1 (3): BJP36_04175 [AOY79229.1]; BJP36_03560 [AOY79127.1]; BJP36_10510 [AOY80289.1]
GT2 (73): BJP36_06345 [AOY79596.1]; BJP36_02345 [AOY78910.1]; BJP36_00175 [AOY78532.1]; BJP36_01115 [AOY78700.1]; BJP36_00170 [AOY78531.1]; BJP36_03660 [AOY79145.1]; BJP36_05615 [AOY79470.1]; BJP36_01110 [AOY78699.1]; BJP36_07975 [AOY79878.1]; BJP36_05620 [AOY79471.1]; BJP36_00185 [AOY78534.1]; BJP36_03385 [AOY79095.1]; BJP36_00195 [AOY78536.1]; BJP36_02785 [AOY78986.1]; BJP36_00160 [AOY78529.1]; BJP36_00190 [AOY78535.1]; BJP36_02780 [AOY78985.1]; BJP36_06830 [AOY79681.1]; BJP36_32390 [AOY83924.1]; BJP36_23630 [AOY82452.1]; BJP36_19425 [AOY81757.1]; BJP36_22645 [AOY82286.1]; BJP36_34910 [AOY84349.1]; BJP36_21155 [AOY82032.1]; BJP36_17465 [AOY81433.1]; BJP36_25430 [AOY82750.1]; BJP36_30980 [AOY83683.1]; BJP36_18120 [AOY81541.1]; BJP36_14395 [AOY80918.1]; BJP36_26725 [AOY82972.1]; BJP36_10450 [AOY80278.1]; BJP36_22625 [AOY82282.1]; BJP36_25095 [AOY82701.1]; BJP36_26700 [AOY82967.1]; BJP36_11345 [AOY80422.1]; BJP36_20640 [AOY81953.1]; BJP36_22795 [AOY82311.1]; BJP36_17470 [AOY81434.1]; BJP36_30985 [AOY83684.1]; BJP36_14390 [AOY80917.1]; BJP36_24210 [AOY82555.1]; BJP36_33150 [AOY84053.1]; BJP36_33025 [AOY84034.1]; BJP36_33155 [AOY84054.1]; BJP36_10605 [AOY80302.1]; BJP36_10370 [AOY84609.1]; BJP36_24775 [AOY82654.1]; BJP36_20880 [AOY81989.1]; BJP36_09020 [AOY80047.1]; BJP36_10595 (fragment) [AOY80300.1]; BJP36_26685 [AOY82964.1]; BJP36_21150 [AOY84810.1]; BJP36_19435 [AOY81759.1]; BJP36_17485 [AOY81436.1]; BJP36_24185 [AOY82550.1]; BJP36_34840 [AOY84335.1]; BJP36_11305 [AOY80414.1]; BJP36_26750 [AOY82977.1]; BJP36_11470 [AOY80441.1]; BJP36_30990 [AOY83685.1]; BJP36_17515 (fragment) [AOY81441.1]; BJP36_32415 [AOY83929.1]; BJP36_20650 [AOY81955.1]; BJP36_17495 [AOY84733.1]; BJP36_26490 [AOY82933.1]; BJP36_28580 [AOY83293.1]; BJP36_14235 [AOY80892.1]; BJP36_10570 [AOY80295.1]; BJP36_29410 [AOY83422.1]; BJP36_21200 [AOY82040.1]; BJP36_24180 [AOY84862.1]; BJP36_25740 [AOY82805.1]; BJP36_34830 [AOY84333.1]
GT2+GT2 (1): BJP36_14400 [AOY80919.1]
GT2+GT4 (1): BJP36_26510 [AOY82936.1]
GT2+GT41 (1): BJP36_05255 [AOY79412.1]
GT4 (74): BJP36_03380 [AOY79094.1]; BJP36_02145 [AOY78876.1]; BJP36_03390 [AOY79096.1]; BJP36_03395 [AOY79097.1]; BJP36_04985 [AOY79368.1]; BJP36_06525 [AOY79628.1]; BJP36_05030 [AOY79376.1]; BJP36_03400 [AOY79098.1]; BJP36_07950 [AOY79873.1]; BJP36_05010 [AOY79373.1]; BJP36_03360 [AOY79090.1]; BJP36_05015 [AOY79374.1]; BJP36_24155 [AOY82545.1]; BJP36_19120 [AOY81706.1]; BJP36_15365 [AOY81073.1]; BJP36_26760 [AOY82979.1]; BJP36_21175 [AOY82035.1]; BJP36_23775 [AOY82481.1]; BJP36_24195 [AOY82552.1]; BJP36_18340 [AOY81583.1]; BJP36_34950 [AOY84355.1]; BJP36_34940 [AOY85043.1]; BJP36_32430 [AOY83932.1]; BJP36_24170 [AOY82548.1]; BJP36_09030 (fragment) [AOY80049.1]; BJP36_10640 [AOY80309.1]; BJP36_13325 [AOY80748.1]; BJP36_13355 [AOY80754.1]; BJP36_26805 [AOY82986.1]; BJP36_32410 [AOY83928.1]; BJP36_33980 [AOY84197.1]; BJP36_30540 [AOY83613.1]; BJP36_21135 [AOY82031.1]; BJP36_18125 [AOY81542.1]; BJP36_32450 [AOY83936.1]; BJP36_34915 [AOY85042.1]; BJP36_24160 [AOY82546.1]; BJP36_22585 [AOY82275.1]; BJP36_09025 (fragment) [AOY80048.1]; BJP36_17550 [AOY81448.1]; BJP36_34945 [AOY84354.1]; BJP36_13665 [AOY84668.1]; BJP36_34880 [AOY84343.1]; BJP36_19125 [AOY81707.1]; BJP36_34900 [AOY84347.1]; BJP36_17500 [AOY81438.1]; BJP36_26730 [AOY82973.1]; BJP36_30475 [AOY83603.1]; BJP36_19110 [AOY84770.1]; BJP36_19530 [AOY81775.1]; BJP36_24245 [AOY82562.1]; BJP36_21120 [AOY82028.1]; BJP36_31135 [AOY84980.1]; BJP36_20645 [AOY81954.1]; BJP36_19105 [AOY81704.1]; BJP36_17545 [AOY81447.1]; BJP36_30970 [AOY83681.1]; BJP36_32400 [AOY83926.1]; BJP36_16670 [AOY81295.1]; BJP36_16460 [AOY81258.1]; BJP36_22235 [AOY82215.1]; BJP36_30270 [AOY83568.1]; BJP36_29325 [AOY83405.1]; BJP36_34935 [AOY84353.1]; BJP36_30375 [AOY83586.1]; BJP36_30880 [AOY83666.1]; BJP36_32395 [AOY83925.1]; BJP36_18130 [AOY81543.1]; BJP36_23765 [AOY82479.1]; BJP36_13365 [AOY80756.1]; BJP36_05245 [AOY84518.1]; BJP36_33725 [AOY84152.1]; BJP36_36600 [WAN69617.1]; BJP36_32505 [WAN69413.1]
GT5 (1): BJP36_08910 [AOY80029.1]
GT9 (1): BJP36_16745 [AOY81304.1]
GT14 (1): BJP36_24200 [AOY82553.1]
GT19 (1): BJP36_30425 [AOY83595.1]
GT23 (1): BJP36_18395 [AOY81593.1]
GT26 (4): BJP36_00135 [AOY78524.1]; BJP36_01070 [AOY78692.1]; BJP36_21000 [AOY84804.1]; BJP36_22655 (fragment) [AOY84833.1]
GT28 (1): BJP36_03905 [AOY79185.1]
GT35 (1): BJP36_34405 [AOY84265.1]
GT39 (1): BJP36_27600 [AOY84919.1]
GT41 (1): BJP36_41320 [WAN68806.1]
GT51 (4): BJP36_07565 [AOY79806.1]; BJP36_24415 [AOY82591.1]; BJP36_25125 [AOY82706.1]; BJP36_24045 [AOY84858.1]
GT75 (1): BJP36_10620 [AOY80305.1]
GT83 (1): BJP36_06235 [AOY79576.1]
GT94 (1): BJP36_07940 [AOY84564.1]
GT119 (2): BJP36_01600 [AOY78780.1]; BJP36_25470 [AOY82757.1]
GT121 (1): BJP36_28270 [AOY83237.1]
GTnc (5): BJP36_03365 [AOY79091.1]; BJP36_18335 [AOY81582.1]; BJP36_16640 [AOY84721.1]; BJP36_35040 [AOY84370.1]; BJP36_26450 [AOY82925.1]
PL11 (1): BJP36_09075 [AOY84584.1]
PL12 (1): BJP36_34925 [AOY84351.1]
CE3 (1): BJP36_10740 [AOY80323.1]
CE4 (2): BJP36_02410 [AOY78923.1]; BJP36_31755 [AOY83817.1]
CE6 (1): BJP36_16540 [AOY81273.1]
CE9 (1): BJP36_06435 [AOY79612.1]
CE11 (1): BJP36_30405 [AOY83592.1]
CE14 (1): BJP36_05240 [AOY79410.1]
CBM6+CBM6+CBM6+CE3 (1): BJP36_36720 [WAN69640.1]
CBM42 (1): BJP36_12430 [AOY80606.1]
CBM48+GH13 (1): BJP36_30915 [AOY83672.1]
CBM50 (6): BJP36_20075 [AOY84783.1]; BJP36_08480 [AOY84579.1]; BJP36_21330 [AOY82065.1]; BJP36_09185 [AOY80075.1]; BJP36_17940 [AOY81510.1]; BJP36_20075 [AOY84783.2]
CBM73+CBM73 (1): BJP36_43015 [WAN69131.1]
CBM96 (2): BJP36_12755 [AOY80668.1]; BJP36_12755 [AOY80668.2]

This is Moorena producens JHB.